# systemic mastocytosis

Organism: Mus musculus
Source: Rat Genome Database disease ontology annotations
Evidence codes: ISO sequence orthology

A group of disorders caused by the abnormal proliferation of MAST CELLS in a variety of extracutaneous tissues including bone marrow, liver, spleen, lymph nodes, and gastrointestinal tract. Systemic mastocytosis is commonly seen in adults. These diseases are categorized on the basis of clinical features, pathologic findings, and prognosis.

Genes annotated directly (2):
- Hmox1 (heme oxygenase 1): ISO from CTD PMID:17420286
- Kit (Kit proto-oncogene receptor tyrosine kinase): ISO from ClinVar; ISO from CTD PMID:16597595

Further genes annotated to more specific terms (1):
- Asxl1 (ASXL transcriptional regulator 1)

Identifier: DOID:349
Synonyms: SMCD - systemic mast cell disease; systemic mast cell disease; Systemic Mast-Cell Diseases; systemic mastocytoses; systemic tissue mast cell disease
Parent terms: is a mastocytosis
Child terms with annotated genes: SM-AHNMD (1)
